GMP biosynthesis in Monilinia fructigena

Class: Purine metabolism. Proteins placed by automatic annotation (unreviewed entries).

Sub-pathway: GMP from XMP (L-Gln route)
Step 1 of 1: GMP synthase (glutamine-hydrolyzing) (EC 6.3.5.2). Genes: DID88_010255 (A0A395IM04)
  XMP + L-glutamine + ATP + H2O = GMP + L-glutamate + AMP + diphosphate + 2 H(+) [RHEA:11680]
